Organism: Lysobacter daejeonensis GH1-9. Proteins placed by automatic annotation (unreviewed entries).

Sub-pathway: L-threonine from L-aspartate
Step 1 of 5: aspartate kinase (EC 2.7.2.4); homoserine dehydrogenase (EC 1.1.1.3). Genes: N800_02585 (A0A0A0EWW8)
  L-aspartate + ATP = 4-phospho-L-aspartate + ADP [RHEA:23776]
  L-homoserine + NAD(+) = L-aspartate 4-semialdehyde + NADH + H(+) [RHEA:15757]
  L-homoserine + NADP(+) = L-aspartate 4-semialdehyde + NADPH + H(+) [RHEA:15761]
Step 2 of 5: aspartate-semialdehyde dehydrogenase (EC 1.2.1.11). Genes: asd (N800_13000, A0A0A0EXF1)
  L-aspartate 4-semialdehyde + phosphate + NADP(+) = 4-phospho-L-aspartate + NADPH + H(+) [RHEA:24284]
Step 3 of 5: homoserine dehydrogenase (EC 1.1.1.3). Genes: N800_01230 (A0A0A0EWC7)
  L-homoserine + NAD(+) = L-aspartate 4-semialdehyde + NADH + H(+) [RHEA:15757]
  L-homoserine + NADP(+) = L-aspartate 4-semialdehyde + NADPH + H(+) [RHEA:15761]
Step 4 of 5: homoserine kinase (EC 2.7.1.39). Genes: thrB (N800_02580, A0A0A0EW47)
  L-homoserine + ATP = O-phospho-L-homoserine + ADP + H(+) [RHEA:13985]
Step 5 of 5: threonine synthase (EC 4.2.3.1). Genes: N800_02575 (A0A0A0EXF3)
  O-phospho-L-homoserine + H2O = L-threonine + phosphate [RHEA:10840]

Not placed at a step:
Other members. Genes: N800_00755 (A0A0A0EVE6)

Pathway: L-threonine biosynthesis (amino-acid biosynthesis) in Lysobacter daejeonensis GH1-9.
